Organism: Desulfurococcus amylolyticus 1221n, genome GCF_000020905.1 (Crenarchaeota); 1 of 23 orthologous groups of one pathway present.

- TrpB2, Predicted alternative tryptophan synthase beta-subunit (paralog of TrpB) (COG1350; EC 4.2.1.20): DKAM_RS03525 (WP_012608412.1, 428 aa)
Not found in this genome: AroGA (COG2876), AroG1 (COG0722), AroG2 (COG3200), AroB (COG0337), AroD (COG0710), AroQ (COG0757), AroE (COG0169), AroK (COG0703), AroK2 (COG1685), AroA (COG0128), AroC (COG0082), PheA (COG1605), AroH (COG4401), PheA2 (COG0077), TyrA (COG0287), TrpE (COG0147), PabA (COG0512), TrpD (COG0547), TrpF (COG0135), TrpC (COG0134), TrpA (COG0159), TrpB (COG0133)

Pathway or system: Aromatic amino acid biosynthesis.
